RNA degradation - Bilophila wadsworthia
KEGG pathway bws03018
Organism: Bilophila wadsworthia (Prokaryotes > Bacteria > Thermodesulfobacteriota > Bilophila)
The steps and any description are KEGG's general ones. This genome's genes are matched to them by orthology.
Only part of this genome's gene assignments is listed here.
Class: Genetic Information Processing > Folding, sorting and degradation

The correct processing, quality control and turnover of cellular RNA molecules are critical to many aspects in the expression of genetic information. In eukaryotes, two major pathways of mRNA decay exist and both pathways are initiated by poly(A) shortening of the mRNA. In the 5' to 3' pathway, this is followed by decapping which then permits the 5' to 3' exonucleolytic degradation of transcripts. In the 3' to 5' pathway, the exosome, a large multisubunit complex, plays a key role. The exosome exists in archaeal cells, too. In bacteria, endoribonuclease E, a key enzyme involved in RNA decay and processing, organizes a protein complex called degradosome. RNase E or R interacts with the phosphate-dependent exoribonuclease polynucleotide phosphorylase, DEAD-box helicases, and additional factors in the RNA-degrading complex.

[Genes]
* WCP94_002576: Transcription termination factor Rho [K03628]
